EMBL GEMs Soonwooa buanensis DSM 22323: Histidine metabolism
Organism: Soonwooa buanensis DSM 22323
14 reactions and 13 genes.
The model file names no subsystems; reactions are grouped by the subsystem or pathway that their identifiers have in BiGG, VMH, KEGG or MetaCyc, so a group may be only a fragment of its pathway.

1. Phosphoribosylpyrophosphate synthetase (PRPPS), EC 2.7.6.1
   ATP + Alpha-D-Ribose 5-phosphate <-> AMP + H+ + 5-Phospho-alpha-D-ribose 1-diphosphate  (cytosol)
   Genes: WP_079666470.1

2. ATP phosphoribosyltransferase (ATPPRT), EC 2.4.2.17
   ATP + 5-Phospho-alpha-D-ribose 1-diphosphate -> Diphosphate + 1-(5-Phosphoribosyl)-ATP  (cytosol)
   Genes: WP_079666247.1

3. Phosphoribosyl-ATP pyrophosphatase (PRATPP), EC 3.6.1.31
   H2O + 1-(5-Phosphoribosyl)-ATP -> H+ + Diphosphate + 1-(5-Phosphoribosyl)-AMP  (cytosol)
   Genes: WP_079666254.1

4. Phosphoribosyl-AMP cyclohydrolase (PRAMPC), EC 3.5.4.19
   H2O + 1-(5-Phosphoribosyl)-AMP -> 1-(5-Phosphoribosyl)-5-[(5-phosphoribosylamino)methylideneamino]imidazole-4-carboxamide  (cytosol)
   Genes: WP_079666254.1

5. 1-(5-phosphoribosyl)-5-[(5-phosphoribosylamino)methylideneamino)imidazole-4-carboxamide isomerase (PRMICI), EC 5.3.1.16
   1-(5-Phosphoribosyl)-5-[(5-phosphoribosylamino)methylideneamino]imidazole-4-carboxamide <-> 5-[(5-phospho-1-deoxyribulos-1-ylamino)methylideneamino]-1-(5-phosphoribosyl)imidazole-4-carboxamide  (cytosol)
   Genes: WP_079666252.1

6. Imidazole-glycerol-3-phosphate synthase (IG3PS), EC 4.1.3.-
   L-Glutamine + 5-[(5-phospho-1-deoxyribulos-1-ylamino)methylideneamino]-1-(5-phosphoribosyl)imidazole-4-carboxamide -> 5-Amino-1-(5-Phospho-D-ribosyl)imidazole-4-carboxamide + D-erythro-1-(Imidazol-4-yl)glycerol 3-phosphate + L-Glutamate + H+  (cytosol)
   Genes: WP_079666251.1 and WP_079666253.1

7. Imidazoleglycerol-phosphate dehydratase (IGPDH), EC 4.2.1.19
   D-erythro-1-(Imidazol-4-yl)glycerol 3-phosphate -> H2O + 3-(Imidazol-4-yl)-2-oxopropyl phosphate  (cytosol)
   Genes: WP_079666250.1

8. Histidinol-phosphate transaminase (HSTPT), EC 2.6.1.9
   L-Glutamate + 3-(Imidazol-4-yl)-2-oxopropyl phosphate -> 2-Oxoglutarate + L-Histidinol phosphate  (cytosol)
   Genes: WP_079666249.1

9. Histidinol-phosphatase (HISTP), EC 3.1.3.15
   H2O + L-Histidinol phosphate -> L-Histidinol + Phosphate  (cytosol)
   Genes: WP_079666250.1

10. Histidinol dehydrogenase (HISTD), EC 1.1.1.23
   H2O + L-Histidinol + 2 NAD+ -> 3 H+ + L-Histidine + 2 NADH  (cytosol)
   Genes: WP_079666248.1

11. Histidase r (HISDr), EC 4.3.1.3
   L-Histidine -> Ammonium + Urocanate  (cytosol)
   Genes: WP_079667453.1

12. Urocanase (URCN), EC 4.2.1.49
   H2O + Urocanate -> 4-Imidazolone-5-propanoate  (cytosol)
   Genes: WP_079668244.1

13. Imidazolonepropionase (IZPN), EC 3.5.2.7
   H2O + 4-Imidazolone-5-propanoate -> H+ + N-Formimidoyl-L-glutamate  (cytosol)
   Genes: WP_079667658.1

14. Formimidoylglutamase (FGLU), EC 3.5.3.8
   H+ + H2O + N-Formimidoyl-L-glutamate -> L-Glutamate + Formamide  (cytosol)
   Genes: WP_079667657.1